Protein lipoylation via endogenous pathway in Oryza brachyantha

Class: Protein modification. Proteins placed by automatic annotation (unreviewed entries).

Sub-pathway: protein N(6)-(lipoyl)lysine from octanoyl-[acyl-carrier-protein]
Step 1 of 2: lipoyl(octanoyl) transferase (EC 2.3.1.181). Genes: OB12G24480 (J3NEP0)
  octanoyl-[ACP] + L-lysyl-[protein] = N(6)-octanoyl-L-lysyl-[protein] + holo-[ACP] + H(+) [RHEA:17665]
Step 2 of 2: lipoyl synthase (EC 2.8.1.8). Genes: OB01G41230 (J3L4G7), OB04G21980 (J3LYH3), LIP1P (J3M8S3)
  [[Fe-S] cluster scaffold protein carrying a second [4Fe-4S](2+) cluster] + N(6)-octanoyl-L-lysyl-[protein] + 2 oxidized [2Fe-2S]-[ferredoxin] + 2 S-adenosyl-L-methionine + 4 H(+) = [[Fe-S] cluster scaffold protein] + N(6)-[(R)-dihydrolipoyl]-L-lysyl-[protein] + 4 Fe(3+) + 2 hydrogen sulfide + 2 5'-deoxyadenosine + 2 L-methionine + 2 reduced [2Fe-2S]-[ferredoxin] [RHEA:16585]

Not placed at a step:
Other members. Genes: LOC102712235 (J3LNA5)
